A KEGG organism pathway
Organism: Rhizobium leguminosarum bv. trifolii CB782 (Prokaryotes > Bacteria > Alphaproteobacteria > Rhizobium)
Genes are placed on KEGG's reference pathway by orthology. The organism may not use every step.

[Reactions]
2-Chloromaleylacetate => 2-Maleylacetate. 2-Chloromaleylacetate + NADH <=> 2-Maleylacetate + NAD+ + Cl- (R05355, EC 1.3.1.32). Catalysed by maleylacetate reductase: RLEG12_02385.
Benzene-1,2,4-triol => 2-Maleylacetate. Benzene-1,2,4-triol + Oxygen <=> 2-Maleylacetate (R03891, EC 1.13.11.37). Catalysed by hydroxyquinol 1,2-dioxygenase: RLEG12_02390.
2,5-Dichloro-4-oxohex-2-enedioate => 2-Chloro-3-oxoadipate. 2,5-Dichloro-4-oxohex-2-enedioate + 2 NADH + 2 H+ <=> 2-Chloro-3-oxoadipate + Hydrochloric acid + 2 NAD+ (R06848, EC 1.3.1.32). Catalysed by maleylacetate reductase: RLEG12_02385.
Chloroacetic acid => Glycolate. Chloroacetic acid + H2O <=> Glycolate + Hydrochloric acid (R05287, EC 3.8.1.2, 3.8.1.3). Catalysed by 2-haloacid dehalogenase: RLEG12_05245, RLEG12_09800, RLEG12_09820; haloacetate dehalogenase: RLEG12_04005.
4-Chlorocatechol => 3-Chloro-cis,cis-muconate. 4-Chlorocatechol + Oxygen <=> 3-Chloro-cis,cis-muconate (R04258, EC 1.13.11.1). Catalysed by catechol 1,2-dioxygenase: RLEG12_21085.
4-Chlorocatechol => 5-Chloro-2-hydroxymuconic semialdehyde. 4-Chlorocatechol + Oxygen <=> 5-Chloro-2-hydroxymuconic semialdehyde (R05406, EC 1.13.11.2). Catalysed by catechol 2,3-dioxygenase: RLEG12_15665.
Tetrachlorocatechol => Tetrachloro-cis,cis-muconate. Tetrachlorocatechol + Oxygen <=> Tetrachloro-cis,cis-muconate (R09134, EC 1.13.11.1). Catalysed by catechol 1,2-dioxygenase: RLEG12_21085.
2,3,5-Trichloromaleylacetate => 2,4-Dichloro-3-oxoadipate. 2,3,5-Trichloromaleylacetate + 2 NADH + 2 H+ <=> 2,4-Dichloro-3-oxoadipate + 2 NAD+ + Hydrochloric acid (R09137, EC 1.3.1.32). Catalysed by maleylacetate reductase: RLEG12_02385.
2,3,5-Trichloromaleylacetate => 2,4-Dichloro-3-oxoadipate. 2,3,5-Trichloromaleylacetate + 2 NADPH + 2 H+ <=> 2,4-Dichloro-3-oxoadipate + 2 NADP+ + Hydrochloric acid (R09138, EC 1.3.1.32). Catalysed by maleylacetate reductase: RLEG12_02385.

This pathway is Chlorocyclohexane and chlorobenzene degradation - Rhizobium leguminosarum bv. trifolii CB782.
KEGG pathway rlu00361
Class: Metabolism > Xenobiotics biodegradation and metabolism
